Pathway: Terpenoid backbone biosynthesis - Amphritea japonica
KEGG pathway ajp00900
Organism: Amphritea japonica (Prokaryotes > Bacteria > other Gammaproteobacteria > Amphritea)
Derived from the reference map by orthology, which does not show that the pathway is active here.
Class: Metabolism > Metabolism of terpenoids and polyketides

Terpenoids, also known as isoprenoids, are a large class of natural products consisting of isoprene (C5) units. There are two biosynthetic pathways, the mevalonate pathway and the non-mevalonate pathway or the MEP/DOXP pathway, for the terpenoid building blocks: isopentenyl diphosphate (IPP) and dimethylallyl diphosphate (DMAPP). The action of prenyltransferases then generates higher-order building blocks: geranyl diphosphate (GPP), farsenyl diphosphate (FPP), and geranylgeranyl diphosphate (GGPP), which are the precursors of monoterpenoids (C10), sesquiterpenoids (C15), and diterpenoids (C20), respectively. Condensation of these building blocks gives rise to the precursors of sterols (C30) and carotenoids (C40). The MEP/DOXP pathway is absent in higher animals and fungi, but in green plants the MEP/DOXP and mevalonate pathways co-exist in separate cellular compartments. The MEP/DOXP pathway, operating in the plastids, is responsible for the formation of essential oil monoterpenes and linalyl acetate, some sesquiterpenes, diterpenes, and carotenoids and phytol. The mevalonate pathway, operating in the cytosol, gives rise to triterpenes, sterols, and most sesquiterpenes.

C10-C20 isoprenoid biosynthesis, bacteria (module M00364, complete in this genome):
1. Dimethylallyl diphosphate + Isopentenyl diphosphate => Geranyl diphosphate. Dimethylallyl diphosphate + Isopentenyl diphosphate <=> Diphosphate + Geranyl diphosphate (R01658, EC 2.5.1.1). Catalysed by geranylgeranyl diphosphate synthase, type II: AMJAP_0328.
2. Geranyl diphosphate + Isopentenyl diphosphate => trans,trans-Farnesyl diphosphate. Geranyl diphosphate + Isopentenyl diphosphate <=> Diphosphate + trans,trans-Farnesyl diphosphate (R02003, EC 2.5.1.10). Catalysed by geranylgeranyl diphosphate synthase, type II: AMJAP_0328.
3. trans,trans-Farnesyl diphosphate + Isopentenyl diphosphate => Geranylgeranyl diphosphate. trans,trans-Farnesyl diphosphate + Isopentenyl diphosphate <=> Diphosphate + Geranylgeranyl diphosphate (R02061, EC 2.5.1.29). Catalysed by geranylgeranyl diphosphate synthase, type II: AMJAP_0328.

C5 isoprenoid biosynthesis, mevalonate pathway (module M00095, partly present):
1. Acetyl-CoA <=> Acetoacetyl-CoA. 2 Acetyl-CoA <=> CoA + Acetoacetyl-CoA (R00238, EC 2.3.1.9). Catalysed by acetyl-CoA C-acetyltransferase: AMJAP_0179, AMJAP_2023, AMJAP_2251, AMJAP_2534, AMJAP_3103.
2. Acetoacetyl-CoA + Acetyl-CoA => (S)-3-Hydroxy-3-methylglutaryl-CoA. (S)-3-Hydroxy-3-methylglutaryl-CoA + CoA <=> Acetyl-CoA + H2O + Acetoacetyl-CoA (R01978, EC 2.3.3.10). Catalysed by hydroxymethylglutaryl-CoA synthase: AMJAP_2617.
3. (S)-3-Hydroxy-3-methylglutaryl-CoA => (R)-Mevalonate. (R)-Mevalonate + CoA + 2 NADP+ <=> (S)-3-Hydroxy-3-methylglutaryl-CoA + 2 NADPH + 2 H+ (R02082, EC 1.1.1.34). Catalysed by hydroxymethylglutaryl-CoA reductase (NADPH): AMJAP_2619.
4. (R)-Mevalonate => (R)-5-Phosphomevalonate. ATP + (R)-Mevalonate <=> ADP + (R)-5-Phosphomevalonate (R02245, EC 2.7.1.36). Catalysed by mevalonate kinase: AMJAP_2615, AMJAP_2616.
5. (R)-5-Phosphomevalonate => (R)-5-Diphosphomevalonate. Reaction R03245. No gene is listed for this step.
6. (R)-5-Diphosphomevalonate => Isopentenyl diphosphate. ATP + (R)-5-Diphosphomevalonate <=> ADP + Orthophosphate + Isopentenyl diphosphate + CO2 (R01121, EC 4.1.1.33). Catalysed by diphosphomevalonate decarboxylase: mvaD (AMJAP_2614).
7. Isopentenyl diphosphate <=> Dimethylallyl diphosphate (R01123, EC 5.3.3.2). Catalysed by isopentenyl-diphosphate Delta-isomerase: idi (AMJAP_2618).

Further reactions:
- trans-Anhydromevalonate 5-phosphate => Isopentenyl phosphate. trans-Anhydromevalonate 5-phosphate <=> Isopentenyl phosphate + CO2 (R12895, EC 4.1.1.126). Catalysed by flavin prenyltransferase: ubiX (AMJAP_2723).
- D-Glyceraldehyde 3-phosphate + Pyruvate <=> 1-Deoxy-D-xylulose 5-phosphate. Pyruvate + D-Glyceraldehyde 3-phosphate <=> 1-Deoxy-D-xylulose 5-phosphate + CO2 (R05636, EC 2.2.1.7). Catalysed by 1-deoxy-D-xylulose-5-phosphate synthase: dxs (AMJAP_0327).
- trans,trans-Farnesyl diphosphate => di-trans,poly-cis-Undecaprenyl diphosphate. trans,trans-Farnesyl diphosphate + 8 Isopentenyl diphosphate <=> di-trans,poly-cis-Undecaprenyl diphosphate + 8 Diphosphate (R06447, EC 2.5.1.31). Catalysed by undecaprenyl diphosphate synthase: uppS (AMJAP_0477).
- trans,trans-Farnesyl diphosphate => all-trans-Octaprenyl diphosphate. trans,trans-Farnesyl diphosphate + 5 Isopentenyl diphosphate <=> all-trans-Octaprenyl diphosphate + 5 Diphosphate (R09248, EC 2.5.1.90). Catalysed by octaprenyl-diphosphate synthase: ispB (AMJAP_3160).

Compounds on the reference map, across all species:
Pyruvate; Acetyl-CoA; D-Glyceraldehyde 3-phosphate; Isopentenyl diphosphate; Dimethylallyl diphosphate; Acetoacetyl-CoA; Geranyl diphosphate; Geranylgeranyl diphosphate; (S)-3-Hydroxy-3-methylglutaryl-CoA; (R)-Mevalonate; trans,trans-Farnesyl diphosphate; (R)-5-Phosphomevalonate; (2E,6E)-Farnesol; (R)-5-Diphosphomevalonate; all-trans-Hexaprenyl diphosphate; cis-1,4-Polyisoprene; 2-trans,6-trans-Farnesal; all-trans-Nonaprenyl diphosphate; all-trans-Octaprenyl diphosphate; all-trans-Heptaprenyl diphosphate; Protein C-terminal S-farnesyl-L-cysteine; di-trans,poly-cis-Undecaprenyl diphosphate; Protein C-terminal S-farnesyl-L-cysteine methyl ester; Phytyl diphosphate; ditrans,polycis-Polyprenyl diphosphate; Polyprenol; 2-C-Methyl-D-erythritol 4-phosphate; 4-(Cytidine 5'-diphospho)-2-C-methyl-D-erythritol; 2-Phospho-4-(cytidine 5'-diphospho)-2-C-methyl-D-erythritol; 1-Deoxy-D-xylulose 5-phosphate; 2-C-Methyl-D-erythritol 2,4-cyclodiphosphate; 1-Hydroxy-2-methyl-2-butenyl 4-diphosphate; Isoprene; 2-cis,6-trans-Farnesyl diphosphate; all-trans-Decaprenyl diphosphate; trans,octacis-Decaprenyl diphosphate; Farnesylcysteine; 2-cis,6-cis-Farnesyl diphosphate; tritrans,heptacis-Undecaprenyl diphosphate; trans,polycis-Polyprenyl diphosphate; S-Farnesyl protein; trans,trans-Farnesyl phosphate; Isopentenyl phosphate; (R)-Mevalonate 3-phosphate; (R)-Mevalonate 3,5-bisphosphate; trans-Anhydromevalonate 5-phosphate

Modules complete in this genome:
- C10-C20 isoprenoid biosynthesis, bacteria (M00364)

Related pathways:
- Glycolysis / Gluconeogenesis; Ubiquinone and other terpenoid-quinone biosynthesis; Cysteine and methionine metabolism
